Oxalate degradation in Labrys okinawensis

Class: Metabolic intermediate degradation. Proteins placed by automatic annotation (unreviewed entries).

Sub-pathway: CO(2) and formate from oxalate
Step 1 of 2: formyl-CoA transferase (EC 2.8.3.16). Genes: frc (C5L14_22045, A0A2S9Q719)
  formyl-CoA + oxalate = oxalyl-CoA + formate [RHEA:16545]
